EMBL GEMs Mycobacterium lepromatosis Mx1 22A, a genome-scale metabolic model of Mycobacterium lepromatosis Mx1 22A: subsystems with one or two reactions
The model file names no subsystems; reactions are grouped by the subsystem or pathway that their identifiers have in BiGG, VMH, KEGG or MetaCyc, so a group may be only a fragment of its pathway.

Tyrosine metabolism
- H2O + NAD+ + 2-Hydroxy-5-carboxymethylmuconate-Semialdehyde → 2 H+ + NADH + 5-Carboxymethyl-2-hydroxymuconate in the cytosol. 4 carboxy 2 hydroxymuconate 6 semialdehyde dehydrogenase (EC 1.2.1.60), no gene assigned.
- 2-Hydroxyhepta-2-4-dienedioate ⇌ 2-Oxohept-3-ene-1,7-dioate in the cytosol. 2-hydroxyhepta-2,4-diene-1,7-dioate isomerase, encoded by WP_045843319.1.

Aminosugars metabolism
- N-Acetyl-D-glucosamine 6-phosphate ⇌ N-Acetyl-D-glucosamine 1-phosphate in the cytosol. Phosphoacetylglucosamine mutase (EC 5.4.2.3), encoded by WP_045842426.1.

Nucleotide Metabolism
- AMP + Inorganic triphosphate ⇌ ADP + Diphosphate in the cytosol. Adenylate kinase (Inorganic triphosphate) (EC 2.7.4.3), encoded by WP_045843432.1.
- ATP + Ammonium + UTP → ADP + CTP + 2 H+ + Phosphate in the cytosol. CTP synthase  NH3 (EC 6.3.4.2), encoded by WP_045843095.1.

Purine synthesis
- Adenosine + GTP → AMP + GDP + H+ in the cytosol. Adenosine kinase, encoded by WP_045842756.1.
- Adenosine + DGTP → AMP + DGDP + H+ in the cytosol. Adenosine kinase, encoded by WP_045842756.1.

Thiamine metabolism
- 5-amino-1-(5-phospho-D-ribosyl)imidazole + 2 H+ → 4-Amino-5-hydroxymethyl-2-methylpyrimidine + Glycolaldehyde + Phosphate in the cytosol. 4 amino 5 hydroxymethyl 2 methylpyrimidine synthetase, encoded by WP_045842389.1.

IMP Biosynthesis
- 5-amino-1-(5-phospho-D-ribosyl)imidazole + CO2 ⇌ 5-amino-1-(5-phospho-D-ribosyl)imidazole-4-carboxylate + H+ in the cytosol. Phosphoribosylaminoimidazole carboxylase (EC 4.1.1.21), encoded by (WP_045842669.1 and WP_045842670.1) or (WP_045842669.1 and WP_045842682.1).

Murein Recycling
- D-Alanyl-D-alanine + H2O → 2 D-Alanine in the cytosol. D-alanine-D-alanine dipeptidase (EC 3.4.13.22), encoded by WP_045842648.1.

Glycerolipid metabolism
- D-Glyceraldehyde + H+ + NADPH → Glycerol + NADP+ in the cytosol. Alcohol dehydrogenase  glycerol  NADP (EC 1.1.1.72), encoded by WP_045842481.1.

Ubiquinone Biosynthesis
- 2-Demethylmenaquinone 8 + S-Adenosyl-L-methionine + H+ → S-Adenosyl-L-homocysteine + Menaquinol 8 in the cytosol. S-adenosylmethione:2-demthylmenaquinone methyltransferase (menaquinone 8), encoded by WP_045843708.1.

ARG transport
- Ornithine [cytosol] + L-Arginine [extracellular space] ⇌ L-Arginine [cytosol] + Ornithine [extracellular space]. Arginine/ornithine antiporter, no gene assigned.

Other Amino Acid Metabolism
- D-Alanine + H2O + O2 → Hydrogen peroxide + Ammonium + Pyruvate in the cytosol. D amino acid oxidase (EC 1.4.3.3), encoded by WP_045843554.1.

Pyrimidine metabolism
- CTP + H+ + H2O → Ammonium + UTP in the cytosol. DCTP deaminase (EC 3.5.4.13), encoded by WP_045843886.1.

Folate biosynthesis
- Dihydroneopterin → Glycolaldehyde + 2 Amino 4 hydroxy 6 hydroxymethyl 7 8 dihydropteridine in the cytosol. Dihydroneopterin aldolase, no gene assigned.

UTP/CTP de novo Synthesis
- (S)-Dihydroorotate + Menaquinone 6 ⇌ Orotate + Menaquinol 6 in the cytosol. DHORD3 (EC 1.3.3.1), encoded by WP_045843041.1.

Riboflavin metabolism
- GTP + 3 H2O → Formate + 2 H+ + Diphosphate + 2 5 Diamino 6 hydroxy 4 5 phosphoribosylamino pyrimidine in the cytosol. GTP cyclohydrolase II, encoded by WP_045842570.1.
- H+ + H2O + 2 5 Diamino 6 hydroxy 4 5 phosphoribosylamino pyrimidine → 5-Amino-6-(5'-phosphoribosylamino)uracil + Ammonium in the cytosol. Diaminohydroxyphosphoribosylaminopyrimidine deaminase, encoded by WP_045842554.1.

Glycine, serine and threonine metabolism
- Glycine + H+ + Lipoylprotein → CO2 + S Aminomethyldihydrolipoylprotein in the cytosol. Glycine-cleavage complex (EC 1.4.4.2), encoded by WP_045843578.1.

One carbon pool by folate
- 5,6,7,8-Tetrahydrofolate + S Aminomethyldihydrolipoylprotein → 5,10-Methylenetetrahydrofolate + Ammonium + Dihydrolipolprotein in the cytosol. Glycine cleavage complex (EC 2.1.2.10), encoded by WP_045842757.1.

Galactose metabolism
- H2O + Tryptophanyl-beta-D-glucuronide → D-Glucuronate + H+ + L-Tryptophan in the cytosol. Beta-glucuronidase (tryptophanyl), no gene assigned.
- L-Tryptophan + UDP-D-glucuronate ⇌ UDP + Tryptophanyl-beta-D-glucuronide in the cytosol. Glucuronosyltransferase (tryptophanyl), no gene assigned.

Glyoxylate and dicarboxylate metabolism
- Glycolate + O2 → Glyoxylate + Hydrogen peroxide in the cytosol. Glycolate oxidase (EC 1.1.3.15), no gene assigned.
- Glyoxylate + H2O + NAD+ → 2 H+ + NADH + Oxalate in the cytosol. Glyoxylate oxidase, no gene assigned.

Butanoate metabolism
- CO2 + H2O ⇌ H+ + Bicarbonate in the cytosol. HCO3 equilibration reaction (EC 4.2.1.1), encoded by WP_045843488.1 or WP_045843713.1 (can also be spontaneous).

Glycine, serine, alanine, and threonine metabolism
- L-Homoserine + NAD+ ⇌ L-Aspartate 4-semialdehyde + H+ + NADH in the cytosol. HSDx (EC 1.1.1.3), encoded by WP_045842924.1.

Carbohydrates and related molecules
- ATP + 2-Inosose → ADP + Dihydroxyacetone phosphate + 2 H+ + Malonate semialdehyde in the cytosol. Inositol catabolic reactions  lumped, no gene assigned.
- Beta D glucose 6 phosphate ⇌ Beta D Glucose 1 phosphate in the cytosol. B phosphoglucomutase (EC 5.4.2.6), no gene assigned.

Fatty acid synthesis
- Acetyl-CoA + 22 H+ + 8 Malonyl-CoA + 15 NADPH → 8 CO2 + 9 CoA + 7 H2O + 15 NADP+ + Octadecenoate (n-C18:1) in the cytosol. B-ketoacyl synthetase (n-C18:1), no gene assigned.

Channel-type facilitator
- Potassium [cytosol] + H+ [extracellular space] → H+ [cytosol] + Potassium [extracellular space]. Potassium transport out via proton antiport, encoded by WP_045842691.1.

Fructose and mannose metabolism
- GTP + H+ + D-Mannose 1-phosphate → GDP-D-mannose + Diphosphate in the cytosol. Mannose 1 phosphate guanylyltransferase (EC 2.7.7.13), encoded by WP_045842677.1.

Inositol phosphate metabolism
- D-Glucose 6-phosphate → 1D-myo-Inositol 1-phosphate in the cytosol. Myo Inositol 1 phosphate synthase (EC 5.5.1.4), encoded by WP_045842448.1.

1 2 Propanediol Catabolism
- CoA + NAD+ + Propanal ⇌ H+ + NADH + Propanoyl-CoA in the cytosol. Methylmalonate-semialdehyde dehydrogenase (propanol) (EC 1.2.1.87), encoded by WP_052696462.1.

Inositol Metabolism
- CoA + Malonate semialdehyde + NAD+ → Acetyl-CoA + CO2 + NADH in the cytosol. Methylmalonate-semialdehyde dehydrogenase (malonic semialdehyde) (EC 1.2.1.27), encoded by WP_052696462.1.

Starch and sucrose metabolism
- Maltose + Phosphate → D-Glucose + Beta D Glucose 1 phosphate in the cytosol. Maltose phosphorylase (EC 2.4.1.8), encoded by WP_045842445.1.

Wood Ljungadhl Pathway
- H+ + 5,10-Methylenetetrahydrofolate + 2 NADH + Ferredoxin (oxidized form 4:2) ⇌ 5-Methyltetrahydrofolate + 2 NAD+ + Ferredoxin (reduced form 4:2) in the cytosol. 5,10-methylenetetrahydrofolate reductase (Ferredoxin) Electron bifurcating, no gene assigned.

NAD Metabolism
- ATP + Deamino-NAD+ + L-Glutamine + H2O → AMP + L-Glutamate + H+ + NAD+ + Diphosphate in the cytosol. Nicotinate-mononucleotide adenylyltransferase (EC 6.3.5.1), encoded by WP_045843170.1.
- H2O + NMN → Phosphate + N Ribosylnicotinamide C11H15N2O5 in the cytosol. Nicotinamide ribonucleotide phosphohydrolase (EC 3.1.3.5), no gene assigned.

Purine metabolism
- ATP + IDP → ADP + ITP in the cytosol. Nucleoside diphosphate kinase  ATPIDP (EC 2.7.4.6), encoded by WP_045843176.1.

Biomass and maintenance functions
- ATP + H2O → ADP + H+ + Phosphate in the cytosol. Nucleoside-triphosphatase (ATP) (EC 3.6.4.9), encoded by WP_045842721.1 or WP_045843062.1 or WP_045843871.1.
- ATP + H2O → ADP + H+ + Phosphate in the cytosol. ATP maintenance requirement (EC 3.6.1.15, 3.6.1.3, 3.6.1.5), spontaneous (no gene).

Nitrite metabolism
- Nitrate + Reduced thioredoxin → H2O + Nitrite + Oxidized thioredoxin in the cytosol. NTRARz, encoded by WP_045843566.1.

Gluconeogenesis
- H+ + Pyruvate + Lipoamide → CO2 + S-Acetyldihydrolipoamide in the cytosol. Pyruvate dehydrogenase (lipoamide) (EC 1.2.4.1), encoded by WP_045843791.1.
- CoA + S-Acetyldihydrolipoamide ⇌ Acetyl-CoA + Dihydrolipoamide in the cytosol. Pyruvate dehydrogenase (dihydrolipoamide) reversible (EC 2.3.1.12), no gene assigned.

Phenylalanine metabolism
- H+ + L-Phenylalanine → CO2 + Phenethylamine in the cytosol. L-Phenylalanine carboxy-lyase (EC 4.1.1.53), encoded by WP_045842527.1.
- H2O + O2 + Phenethylamine → Hydrogen peroxide + Ammonium + Phenylacetaldehyde in the cytosol. Phenethylamine oxidase (EC 1.4.3.6), no gene assigned.

Respiration
- ATP + Diphosphate → ADP + Inorganic triphosphate in the cytosol. Polyphosphate kinase, encoded by WP_045843327.1.

CoA Biosynthesis
- D-4'-Phosphopantothenate + ATP + L-Cysteine → N-((R)-4-Phosphopantothenoyl)-L-cysteine + AMP + H+ + Diphosphate in the cytosol. 4'-Phosphopantothenate:L-cysteine ligase (EC 6.3.2.5), encoded by WP_045842548.1.

Cofactor Metabolism
- Isochorismate + Succinic semialdehyde → 2-Succinyl-6-hydroxy-2,4-cyclohexadiene-1-carboxylate + Pyruvate in the cytosol. SHCHCS, encoded by WP_045843706.1.

Cofactor and Prosthetic Group Metabolism
- Hydrogen peroxide + Reduced thioredoxin → 2 H2O + Oxidized thioredoxin in the cytosol. Hydrogen peroxide reductase (thioredoxin) (EC 1.11.1.16), encoded by (WP_045842467.1 and WP_045843660.1) or (WP_045842467.1 and WP_045844022.1).

Tryptophan metabolism
- 2-Oxoglutarate + L-Tryptophan ⇌ L-Glutamate + Indolepyruvate in the cytosol. Tryptophan transaminase (EC 2.6.1.27), encoded by WP_045842921.1.